Lipid IV(A) biosynthesis in Nonlabens marinus S1-08

Class: Glycolipid biosynthesis. Proteins placed by automatic annotation (unreviewed entries).

Sub-pathway: lipid IV(A) from (3R)-3-hydroxytetradecanoyl-[acyl-carrier-protein] and UDP-N-acetyl-alpha-D-glucosamine
Step 2 of 6: UDP-3-O-acyl-N-acetylglucosamine deacetylase (EC 3.5.1.108); 3-hydroxyacyl-[acyl-carrier-protein] dehydratase (EC 4.2.1.59). Genes: fabZ (NMS_2237, W8W0F7)
  a UDP-3-O-[(3R)-3-hydroxyacyl]-N-acetyl-alpha-D-glucosamine + H2O = a UDP-3-O-[(3R)-3-hydroxyacyl]-alpha-D-glucosamine + acetate [RHEA:67816]
  a (3R)-hydroxyacyl-[ACP] = a (2E)-enoyl-[ACP] + H2O [RHEA:13097]
Step 6 of 6: tetraacyldisaccharide 4'-kinase (EC 2.7.1.130). Genes: lpxK (NMS_0277, W8VZB5)
  a lipid A disaccharide + ATP = a lipid IVA + ADP + H(+) [RHEA:67840]
